# Retinol metabolism - Formica exsecta (narrow-headed ant)
KEGG pathway fex00830
Organism: Formica exsecta (narrow-headed ant) (Eukaryotes > Animals > Insects > Hymenoptera)
The steps and any description are KEGG's general ones. This genome's genes are matched to them by orthology.
Class: Metabolism > Metabolism of cofactors and vitamins

[Reactions]
Retinoate => all-trans-Retinoyl-beta-glucuronide. Retinoate + UDP-glucuronate <=> all-trans-Retinoyl-beta-glucuronide + UDP (R02902, EC 2.4.1.17). Catalysed by glucuronosyltransferase: 115233779, 115234905, 115236001, 115238881, 115239070, 115239161, 115241062, 115241943.
11-cis-Retinol => 11-cis-Retinyl palmitate. Palmitoyl-CoA + 11-cis-Retinol <=> CoA + 11-cis-Retinyl palmitate (R08381, EC 2.3.1.76). Catalysed by diacylglycerol O-acyltransferase 1: mdy (115242388).
9-cis-Retinol <=> 9-cis-Retinal. 9-cis-Retinol + NADP+ <=> 9-cis-Retinal + NADPH + H+ (R08383, EC 1.1.1.-). Catalysed by dehydrogenase/reductase SDR family member 4: 115234959, 115239667; retinol dehydrogenase 12: 115234500, 115235241, 115239135, 115239152, 115239187, 115239188, 115239189.
Retinol <=> Retinal. Retinol + NAD+ <=> Retinal + NADH + H+ (R02124, EC 1.1.1.1, 1.1.1.105). Catalysed by S-(hydroxymethyl)glutathione dehydrogenase / alcohol dehydrogenase: Fdh (115237636); all-trans-retinol dehydrogenase (NAD+): 115235875, 115235876, 115238060, 115238095, 115244914.
Retinol => Retinyl ester. Acyl-CoA + Retinol <=> CoA + Retinyl ester (R02366, EC 2.3.1.76). Catalysed by diacylglycerol O-acyltransferase 1: mdy.
Retinol <=> Retinyl palmitate. Palmitoyl-CoA + Retinol <=> CoA + Retinyl palmitate (R02367, EC 2.3.1.76). Catalysed by diacylglycerol O-acyltransferase 1: mdy.
Retinol <=> Retinal. Retinol + NADP+ <=> Retinal + NADPH + H+ (R08379, EC 1.1.1.300). Catalysed by dehydrogenase/reductase SDR family member 4: 115234959, 115239667; retinol dehydrogenase 12: 115234500, 115235241, 115239135, 115239152, 115239187, 115239188, 115239189.
